flavonoid biosynthesis

Organism: Beta vulgaris subsp. vulgaris
Source: SugarbeetCyc enzyme list, placed on PMN pathways by enzyme name (computationally predicted pathway/genome database)

Reaction steps:
1. 4-coumarate + coenzyme A + ATP => (E)-4-coumaroyl-CoA + AMP + diphosphate (EC 6.2.1.12; 4-COUMARATE--COA-LIGASE-RXN)
   enzyme: 4-coumarate--CoA ligase, encoded by BV8_198680_PGGZ, BV4_084650_XFZJ, BV_009900_HTOW, BV_016710_YIHC, BV3_049860_PSYJ, BV3_061450_NIIM
2. 3 H+ + (E)-4-coumaroyl-CoA + 3 malonyl-CoA => naringenin chalcone + 3 CO2 + 4 coenzyme A (EC 2.3.1.74; NARINGENIN-CHALCONE-SYNTHASE-RXN)
   enzyme: naringenin-chalcone synthase, encoded by BV9_210980_IZSJ, BV1_018740_QRNH, BV1_018750_WMQT, BV1_018760_EJXC, BV1_018770_ZSDA, BV2_042480_PYOT, BV2_042490_CFAC, BV2_042500_CIWN, BV6_152260_OPRD, BV6_151690_PGAE
3. naringenin chalcone => (2S)-naringenin (EC 5.5.1.6; APIGNAR-RXN)
   enzyme: Chalcone isomerase, encoded by BV4_084220_WHOU, BV4_095180_HROH, BV2_036880_UGRG, BV2_036940_HHMN, BV2_042450_YKRE
4. (2S)-naringenin + 2-oxoglutarate + dioxygen => (+)-dihydrokaempferol + succinate + CO2 (EC 1.14.11.9; NARINGENIN-3-DIOXYGENASE-RXN)
   no enzyme is linked to this step in the database
5. 4 H+ + (E)-4-coumaroyl-CoA + 3 malonyl-CoA + NADPH => isoliquiritigenin + 4 coenzyme A + 3 CO2 + NADP+ + H2O (EC 2.3.1.170; RXN-3142)
   no enzyme is linked to this step in the database
   follows step 1

Genes (21): BV8_198680_PGGZ, BV4_084650_XFZJ, BV_009900_HTOW, BV_016710_YIHC, BV3_049860_PSYJ, BV3_061450_NIIM, BV9_210980_IZSJ, BV1_018740_QRNH, BV1_018750_WMQT, BV1_018760_EJXC, BV1_018770_ZSDA, BV2_042480_PYOT, BV2_042490_CFAC, BV2_042500_CIWN, BV6_152260_OPRD, BV6_151690_PGAE, BV4_084220_WHOU, BV4_095180_HROH, BV2_036880_UGRG, BV2_036940_HHMN, BV2_042450_YKRE

Identifier: PWY1F-FLAVSYN
Synonyms: flavonoid biosynthesis
Pathway class: Flavonoid Biosynthesis
Linked pathways: 4-coumarate -> phenylpropanoid biosynthesis, initial reactions; (+)-dihydrokaempferol -> flavonol biosynthesis -> leucopelargonidin and leucocyanidin biosynthesis
Evidence in the reference record: experimental
References: PMID 10536025

Summary (from the reference record of this pathway):
Flavonoids are secondary metabolites formed from phenylpropanoid and fatty acid derivatives and have important functions, acting as UV-B protectors [PMID 11724379], attractors of pollinators and seed dispersers, insect feeding attractors, anti-feedants, signal molecules in legume-rhizobium bacteria interactions [PMID 3738520], and fungicides. Flavonoids have also received a lot of attention due to their effect of human health. In some plant species, flavonoids are required for fertility, but this is not the case in Arabidopsis [PMID 8672888]. Biosynthesis is thought to occur in the cytoplasm through enzymes that are associated with the endoplasmatic reticulum membranes [PMID 3321063] where the enzymes form a large, macromolecular complex [PMID 10536025]. The structure of the major flavonoids in Arabidopsis have recently been described [PMID 10514319]. Under greenhouse conditions, only kaempferol glycosides accumulate in Arabidopsis. With higher UV exposure, quercetin metabolites can be detected as well [PMID 10514319]. Most flavonoids accumulate in the vacuole, the cuticular wax and in the cell wall [PMID 10975502]. Flavonoids constitute a relatively diverse family of aromatic molecules that are derived from Phenylalanine and malonyl-coenzyme A (CoA; via the fatty acidic pathway). [PMID 11402179] There are six major subgroups found in most higher plants: the chalcones, flavones, flavonols, flavandiols, anthocyanins, and condensed tannins (proanthocyanidins); a seventh group, the aurones, are not ubiquitos. Isoflavonoids are found mostly in legumes but also in a small number of non-legume plants and another specialized form of flavonoids, the phlobaphenes (monomers: 3-deoxyanthocyanins), have been detected in only a few species so far. Stilbenes, closely related to flavonoids, are synthesized by yet another group of unrelated species.
